MapMan bin: Solute transport > primary active transport > P-type ATPase superfamily > P1 family > P1B-type heavy metal cation-transporting ATPase (HMA)
Species: Cucumis sativus L.
Database: MapMan bin assignment (PLAZA 5.0)
Identifier: 24.1.2.1.1
Parent bin: Solute transport > primary active transport > P-type ATPase superfamily > P1 family

Genes assigned to this bin (9):
CsaV3_2G008620, CsaV3_4G012010, CsaV3_6G052820, CsaV3_2G036100, CsaV3_4G009440, CsaV3_1G031800, CsaV3_2G016430, CsaV3_4G036070, CsaV3_5G002910
